One subsystem of AGORA2 Pseudomonas fluorescens Pf 5, a genome-scale metabolic model of Pseudomonas fluorescens Pf 5, version 2.01: 7 reactions and 21 genes.
Reactions are grouped by the subsystem they have in other AGORA2 strains.

1. Acetoacetyl Coenzyme A:Acetate Coa-Transferase, EC 6.2.1.16
   Acetoacetate + ATP + Coenzyme A → Acetoacetyl-CoA + AMP + Diphosphate  (cytoplasm)
   Genes: PFL_RS18065 or PFL_RS22050 or ((PFL_RS08785 or PFL_RS21255 or PFL_RS14105 or PFL_RS23310 or PFL_RS17825 or PFL_RS15310 or PFL_RS23315 or PFL_RS01345 or PFL_RS22050 or PFL_RS07430 or PFL_RS14880) and PFL_RS20000)

2. Acetate Coenzyme A Ligase (ADP-Forming), EC 6.2.1.13
   ATP + Coenzyme A + Propionate → ADP + hydrogenphosphate + Propanoyl-CoA  (cytoplasm)
   Genes: (PFL_RS26810 or PFL_RS22940) and unknown gene

3. 2-Methylcitrate Synthase, EC 2.3.3.5
   Water + Oxaloacetate + Propanoyl-CoA → 2-methylcitrate(3-) + Coenzyme A + proton  (cytoplasm)
   Genes: PFL_RS09390

4. 2-methylcitrate dehydratase, EC 4.2.1.79
   2-methylcitrate(3-) → (Z)-but-2-ene-1,2,3-tricarboxylate + Water  (cytoplasm)
   Genes: PFL_RS09405 or PFL_RS09395

5. 2-Methylisocitrate Dehydratase, EC 4.2.1.99
   (Z)-but-2-ene-1,2,3-tricarboxylate + Water ⇌ (2S,3R)-3-hydroxybutane-1,2,3-tricarboxylate  (cytoplasm)
   Genes: PFL_RS13295

6. methylisocitrate lyase, EC 4.1.3.30
   (2S,3R)-3-hydroxybutane-1,2,3-tricarboxylate ⇌ Pyruvate + Succinate  (cytoplasm)
   Genes: PFL_RS09385

7. Phosphate acetyltransferase, EC 2.3.1.8
   hydrogenphosphate + Propanoyl-CoA → Coenzyme A + Propanoyl phosphate  (cytoplasm)
   Genes: PFL_RS04765

Subsystem: Propanoate metabolism